Organism: Hymenobacter crusticola. Proteins placed by automatic annotation (unreviewed entries).

Member: mannonate dehydratase (EC 4.2.1.8). Genes: uxuA (BXP70_23695, A0A243W7C2), uxuA (BXP70_07620, A0A243WGV5)
  D-mannonate = 2-dehydro-3-deoxy-D-gluconate + H2O [RHEA:20097]

Pathway: pentose and glucuronate interconversion (carbohydrate metabolism) in Hymenobacter crusticola.
